Regulon: Medtr1g022495 targets
Species: Medicago truncatula
Database: PlantRegMap
Method: promoter motif matches that lie in conserved elements or pass the FunTFBS conservation filter

Targets with a functional binding site (FunTFBS) (139):
Medtr7g017400 Medtr6g092630 Medtr7g034745 Medtr4g066120 Medtr6g092930 Medtr8g024260 Medtr4g086190 Medtr5g041380 Medtr8g099795 Medtr4g089080 Medtr7g116890 Medtr7g075220 Medtr1g114110 Medtr7g072420 Medtr7g071110 Medtr8g063500 Medtr1g087330 Medtr3g435480 Medtr2g026310 Medtr4g007300 Medtr4g092880 Medtr4g107940 Medtr2g007990 Medtr3g088795 Medtr8g046260
Medtr7g108730 Medtr1g492910 Medtr5g083340 Medtr1g090780 Medtr4g078710 Medtr4g134780 Medtr3g461490 Medtr5g072020 Medtr1g041585 Medtr4g108880 Medtr8g079482 Medtr3g037390 Medtr3g075140 Medtr4g085990 Medtr2g014340 Medtr7g007010 Medtr4g063090 Medtr7g079420 Medtr3g106700 Medtr1g009980 Medtr8g095370 Medtr4g080083 Medtr0021s0270 Medtr3g022790 Medtr3g107995
Medtr7g085850 Medtr4g112580 Medtr4g109340 Medtr3g114010 Medtr8g461030 Medtr3g065570 Medtr8g107070 Medtr4g063280 Medtr1g099380 Medtr2g084225 Medtr5g032360 Medtr3g086910 Medtr3g112190 Medtr7g103030 Medtr5g015280 Medtr2g024060 Medtr1g077090 Medtr2g023980 Medtr8g019650 Medtr1g046730 Medtr8g059015 Medtr4g085550 Medtr3g092780 Medtr7g010950 Medtr6g024090
Medtr3g098430 Medtr3g463900 Medtr8g075190 Medtr5g041400 Medtr8g077860 Medtr3g069030 Medtr4g100630 Medtr4g063705 Medtr4g063040 Medtr5g089490 Medtr2g096100 Medtr3g023760 Medtr4g112570 Medtr3g096555 Medtr6g017260 Medtr8g028150 Medtr3g093970 Medtr4g012875 Medtr1g019360 Medtr3g092670 Medtr5g041420 Medtr1g073640 Medtr1g068930 Medtr1g038890 Medtr1g102900
Medtr4g088570 Medtr3g108910 Medtr3g080080 Medtr3g106130 Medtr4g075640 Medtr4g011020 Medtr4g108590 Medtr8g033400 Medtr1g089280 Medtr1g072610 Medtr0009s0240 Medtr4g072990 Medtr3g449790 Medtr1g072600 Medtr3g100230 Medtr1g083960 Medtr3g025970 Medtr1g041525 Medtr0018s0260 Medtr6g033315 Medtr4g061920 Medtr1g062200 Medtr3g075030 Medtr1g080472 Medtr7g086310
Medtr3g074620 Medtr5g025800 Medtr3g064930 Medtr4g008540 Medtr4g061827 Medtr1g104720 Medtr3g072330 Medtr3g064940 Medtr7g024520 Medtr2g095880 Medtr4g108100 Medtr4g114080 Medtr1g014710 Medtr4g064750

Targets with a motif in a conserved element (209):
Medtr5g046110, Medtr7g096990, Medtr5g086490, Medtr6g004770, Medtr4g071150, Medtr2g104750, Medtr1g046250, Medtr5g085380, Medtr2g023540, Medtr8g073345, Medtr3g080150, Medtr5g080330, Medtr2g006520, Medtr0246s0050, Medtr8g037205, Medtr5g038795, Medtr1g112810, Medtr2g436400, Medtr8g018290, Medtr5g020080, Medtr7g021190, Medtr4g063240, Medtr5g096570, Medtr8g088250, Medtr4g134220,
Medtr4g125600, Medtr2g013780, Medtr3g464580, Medtr7g067490, Medtr7g101070, Medtr5g078290, Medtr2g010450, Medtr4g064005, Medtr4g118845, Medtr7g105810, Medtr3g088220, Medtr1g041155, Medtr3g104600, Medtr7g055873, Medtr3g101720, Medtr3g103300, Medtr1g069465, Medtr1g012620, Medtr4g132430, Medtr5g026960, Medtr3g104550, Medtr0153s0020, Medtr1g085610, Medtr4g068370, Medtr6g083900,
Medtr5g078330, Medtr8g028230, Medtr4g027050, Medtr1g026550, Medtr2g011690, Medtr7g028975, Medtr1g083730, Medtr1g019760, Medtr4g071180, Medtr6g017180, Medtr8g059770, Medtr1g090817, Medtr4g036620, Medtr1g060620, Medtr4g086165, Medtr4g080860, Medtr7g087760, Medtr1g052535, Medtr2g021300, Medtr8g044980, Medtr2g007540, Medtr3g028150, Medtr0009s0120, Medtr3g086940, Medtr4g124650,
Medtr7g114220, Medtr5g024180, Medtr8g013720, Medtr8g035910, Medtr7g062990, Medtr4g063200, Medtr3g466460, Medtr4g063570, Medtr3g079925, Medtr8g103480, Medtr5g081880, Medtr2g071760, Medtr3g064980, Medtr1g082760, Medtr4g124080, Medtr3g105200, Medtr7g451260, Medtr1g062090, Medtr1g057650, Medtr8g099945, Medtr2g010460, Medtr8g096700, Medtr7g099610, Medtr4g077950, Medtr3g106710,
Medtr6g009130, Medtr0147s0080, Medtr4g063990, Medtr8g093460, Medtr4g070240, Medtr3g463610, Medtr3g093700, Medtr4g128930, Medtr2g021640, Medtr2g071740, Medtr4g113600, Medtr5g023150, Medtr7g099200, Medtr4g029540, Medtr6g088500, Medtr0103s0010, Medtr5g032070, Medtr7g111500, Medtr4g118610, Medtr4g116190, Medtr5g096920, Medtr1g041425, Medtr3g095840, Medtr0311s0010, Medtr2g019630,
Medtr4g077590, Medtr4g086160, Medtr0082s0150, Medtr2g096330, Medtr4g131020, Medtr4g115930, Medtr2g070380, Medtr5g018250, Medtr1g051175, Medtr7g062230, Medtr7g100335, Medtr7g039320, Medtr2g063460, Medtr4g056600, Medtr3g090940, Medtr1g115950, Medtr8g027835, Medtr7g086370, Medtr8g042360, Medtr7g070220, Medtr3g114460, Medtr8g059760, Medtr4g077947, Medtr3g098520, Medtr0179s0050,
Medtr1g109350, Medtr4g063275, Medtr4g064020, Medtr8g042500, Medtr3g116760, Medtr4g026440, Medtr8g103900, Medtr3g109972, Medtr1g031140, Medtr6g017185, Medtr8g040560, Medtr1g115240, Medtr7g069480, Medtr5g015090, Medtr8g030670, Medtr7g060105, Medtr4g088150, Medtr4g007130, Medtr7g022790, Medtr1g010140, Medtr1g115430, Medtr1g076500, Medtr6g013530, Medtr3g051190, Medtr3g031830,
Medtr2g435540, Medtr7g011160, Medtr1g077000, Medtr2g005760, Medtr1g102360, Medtr1g037460, Medtr2g025520, Medtr4g113790, Medtr7g102790, Medtr4g008100, Medtr2g089140, Medtr2g096640, Medtr3g024190, Medtr8g088240, Medtr1g096200, Medtr1g112300, Medtr5g084930, Medtr4g026430, Medtr3g024170, Medtr4g086220, Medtr3g109922, Medtr3g101780, Medtr5g096680, Medtr4g064983, Medtr7g061018,
Medtr3g093710, Medtr5g066490, Medtr0182s0050, Medtr4g071120, Medtr3g113920, Medtr2g096080, Medtr1g102720, Medtr3g110395, Medtr3g104390
